Oxidative phosphorylation in Naumannella halotolerans

Class: Energy metabolism. Proteins placed by automatic annotation (unreviewed entries).

Member: cytochrome-c oxidase (EC 7.1.1.9). Genes: CLV29_0331 (A0A4R7J679)
  4 Fe(II)-[cytochrome c] + O2 + 8 H(+)(in) = 4 Fe(III)-[cytochrome c] + 2 H2O + 4 H(+)(out) [RHEA:11436]
